Pathway: Valine, leucine and isoleucine degradation - Enterococcus gallinarum
KEGG pathway ega00280
Organism: Enterococcus gallinarum (Prokaryotes > Bacteria > Bacilli > Enterococcus)
The steps and any description are KEGG's general ones. This genome's genes are matched to them by orthology.
Class: Metabolism > Amino acid metabolism

## Reactions
  L-Leucine <=> 4-Methyl-2-oxopentanoate. L-Leucine + 2-Oxoglutarate <=> 4-Methyl-2-oxopentanoate + L-Glutamate (R01090, EC 2.6.1.42). Catalysed by branched-chain amino acid aminotransferase: AL523_11360.
  Enzyme N6-(dihydrolipoyl)lysine => Enzyme N6-(lipoyl)lysine. Enzyme N6-(dihydrolipoyl)lysine + NAD+ <=> Enzyme N6-(lipoyl)lysine + NADH + H+ (R07618, EC 1.8.1.4). Catalysed by dihydrolipoyl dehydrogenase: lpdA (AL523_11980).
  Acetyl-CoA + Acetoacetyl-CoA => (S)-3-Hydroxy-3-methylglutaryl-CoA. (S)-3-Hydroxy-3-methylglutaryl-CoA + CoA <=> Acetyl-CoA + H2O + Acetoacetyl-CoA (R01978, EC 2.3.3.10). Catalysed by hydroxymethylglutaryl-CoA synthase: AL523_10105.
  (S)-3-Hydroxyisobutyrate <=> (S)-Methylmalonate semialdehyde. (S)-3-Hydroxyisobutyrate + NAD+ <=> (S)-Methylmalonate semialdehyde + NADH + H+ (R05066, EC 1.1.1.31). Catalysed by 3-hydroxyisobutyrate dehydrogenase: AL523_14720.
  L-Valine <=> 3-Methyl-2-oxobutanoic acid. L-Valine + 2-Oxoglutarate <=> 3-Methyl-2-oxobutanoic acid + L-Glutamate (R01214, EC 2.6.1.42). Catalysed by branched-chain amino acid aminotransferase: AL523_11360.
  L-Isoleucine <=> (S)-3-Methyl-2-oxopentanoic acid. L-Isoleucine + 2-Oxoglutarate <=> (S)-3-Methyl-2-oxopentanoic acid + L-Glutamate (R02199, EC 2.6.1.42). Catalysed by branched-chain amino acid aminotransferase: AL523_11360.

## Compounds on the reference map, across all species
Acetyl-CoA; Thiamin diphosphate; Succinyl-CoA; Propanoyl-CoA; L-Leucine; 3-Methyl-2-oxobutanoic acid; Acetoacetate; L-Valine; 4-Methyl-2-oxopentanoate; Acetoacetyl-CoA; 2-Methyl-3-oxopropanoate; (S)-3-Hydroxy-3-methylglutaryl-CoA; L-Isoleucine; 2-Methylpropanoyl-CoA; (S)-3-Methyl-2-oxopentanoic acid; (S)-Methylmalonyl-CoA; (R)-3-Amino-2-methylpropanoate; (R)-Methylmalonyl-CoA; Methylmalonate; 3-Methylbutanoyl-CoA; 3-Methylcrotonyl-CoA; 3-Methylglutaconyl-CoA; L-3-Aminoisobutanoate; 2-Methylacetoacetyl-CoA; 2-Methylbut-2-enoyl-CoA; 2-Methylprop-2-enoyl-CoA; (2S,3S)-3-Hydroxy-2-methylbutanoyl-CoA; Branched chain fatty acid; 3-Hydroxyisovaleryl-CoA; (S)-3-Hydroxyisobutyryl-CoA; (S)-3-Hydroxyisobutyrate; (S)-Methylmalonate semialdehyde; Enzyme N6-(lipoyl)lysine; Enzyme N6-(dihydrolipoyl)lysine; 3-Methyl-1-hydroxybutyl-ThPP; [Dihydrolipoyllysine-residue (2-methylpropanoyl)transferase] S-(3-methylbutanoyl)dihydrolipoyllysine; 2-Methyl-1-hydroxypropyl-ThPP; [Dihydrolipoyllysine-residue (2-methylpropanoyl)transferase] S-(2-methylpropanoyl)dihydrolipoyllysine; 2-Methyl-1-hydroxybutyl-ThPP; [Dihydrolipoyllysine-residue (2-methylpropanoyl)transferase] S-(2-methylbutanoyl)dihydrolipoyllysine; (S)-2-Methylbutanoyl-CoA; 3-Hydroxyisovalerate

## Related pathways
  Citrate cycle (TCA cycle); Pyrimidine metabolism; Valine, leucine and isoleucine biosynthesis; Propanoate metabolism; Terpenoid backbone biosynthesis
